L-arginine biosynthesis in Methanococcoides burtonii DSM 6242

Class: Amino-acid biosynthesis. Proteins placed by automatic annotation (unreviewed entries).

Sub-pathway: L-ornithine and N-acetyl-L-glutamate from L-glutamate and N(2)-acetyl-L-ornithine (cyclic)
Step 1 of 1: glutamate N-acetyltransferase (EC 2.3.1.35). Genes: argJ (Mbur_1340, Q12WB8)
  N(2)-acetyl-L-ornithine + L-glutamate = N-acetyl-L-glutamate + L-ornithine [RHEA:15349]

Sub-pathway: N(2)-acetyl-L-ornithine from L-glutamate
Step 3 of 4: N-acetyl-gamma-glutamyl-phosphate reductase (EC 1.2.1.38). Genes: argC (Mbur_1342, Q12WB6)
  N-acetyl-L-glutamate 5-semialdehyde + phosphate + NADP(+) = N-acetyl-L-glutamyl 5-phosphate + NADPH + H(+) [RHEA:21588]
Step 4 of 4: acetylornithine transaminase (EC 2.6.1.11). Genes: argD (Mbur_2204, Q12U07)
  N(2)-acetyl-L-ornithine + 2-oxoglutarate = N-acetyl-L-glutamate 5-semialdehyde + L-glutamate [RHEA:18049]

Sub-pathway: carbamoyl phosphate from bicarbonate
Step 1 of 1: carbamoyl-phosphate synthase (glutamine-hydrolyzing) (EC 6.3.5.5). Genes: carA (Mbur_0871, Q12XK5)
  hydrogencarbonate + L-glutamine + 2 ATP + H2O = carbamoyl phosphate + L-glutamate + 2 ADP + phosphate + 2 H(+) [RHEA:18633]
  L-glutamine + H2O = L-glutamate + NH4(+) [RHEA:15889]
Step 1 of 1: carbamoyl-phosphate synthase (glutamine-hydrolyzing) (EC 6.3.5.5); carbamoyl-phosphate synthase (ammonia) (EC 6.3.4.16). Genes: carB (Mbur_0872, Q12XK4)
  hydrogencarbonate + L-glutamine + 2 ATP + H2O = carbamoyl phosphate + L-glutamate + 2 ADP + phosphate + 2 H(+) [RHEA:18633]
  hydrogencarbonate + NH4(+) + 2 ATP = carbamoyl phosphate + 2 ADP + phosphate + 2 H(+) [RHEA:18029]

Sub-pathway: L-arginine from L-ornithine and carbamoyl phosphate
Step 1 of 3: ornithine carbamoyltransferase (EC 2.1.3.3). Genes: argF (Mbur_1057, Q12X36)
  carbamoyl phosphate + L-ornithine = L-citrulline + phosphate + H(+) [RHEA:19513]
